EMBL GEMs Mycobacterium goodii X7B: Threonine and Lysine Metabolism
Organism: Mycobacterium goodii X7B
13 reactions and 19 genes.
The model file names no subsystems; reactions are grouped by the subsystem or pathway that their identifiers have in BiGG, VMH, KEGG or MetaCyc, so a group may be only a fragment of its pathway.

- L-Aspartate + ATP ⇌ 4-Phospho-L-aspartate + ADP in the cytosol. Aspartate kinase (EC 2.7.2.4), encoded by WP_049743505.1.
- L-Aspartate 4-semialdehyde + Nicotinamide adenine dinucleotide phosphate + Phosphate ⇌ 4-Phospho-L-aspartate + H+ + Nicotinamide adenine dinucleotide phosphate - reduced in the cytosol. Aspartate-semialdehyde dehydrogenase (EC 1.2.1.11), encoded by WP_049743504.1.
- L-Allo-threonine + Nicotinamide adenine dinucleotide phosphate ⇌ L-2-Amino-3-oxobutanoate + H+ + Nicotinamide adenine dinucleotide phosphate - reduced in the cytosol. L-allo-threonine dehydrogenase (EC 1.1.1.381), encoded by WP_049743020.1.
- L-Homoserine + Nicotinamide adenine dinucleotide phosphate ⇌ L-Aspartate 4-semialdehyde + H+ + Nicotinamide adenine dinucleotide phosphate - reduced in the cytosol. Homoserine dehydrogenase (NADPH) (EC 1.1.1.3), encoded by WP_049745553.1.
- L-Aspartate 4-semialdehyde + Pyruvate → 2,3-Dihydrodipicolinate + H+ + 2 H2O in the cytosol. Dihydrodipicolinate synthase, encoded by WP_049743068.1 or WP_049743931.1 or WP_049747236.1.
- 2,3-Dihydrodipicolinate + H+ + Nicotinamide adenine dinucleotide phosphate - reduced → Nicotinamide adenine dinucleotide phosphate + 2,3,4,5-Tetrahydrodipicolinate in the cytosol. Dihydrodipicolinate reductase (NADPH) (EC 1.3.1.26), encoded by WP_049745274.1 or WP_049747261.1.
- H2O + Succinyl-CoA + 2,3,4,5-Tetrahydrodipicolinate → Coenzyme A + N-Succinyl-2-L-amino-6-oxoheptanedioate in the cytosol. Tetrahydrodipicolinate succinylase (EC 2.3.1.117), encoded by WP_049745423.1.
- 2-Oxoglutarate + N-Succinyl-LL-2,6-diaminoheptanedioate ⇌ L-Glutamate + N-Succinyl-2-L-amino-6-oxoheptanedioate in the cytosol. Succinyldiaminopimelate transaminase (EC 2.6.1.17), encoded by WP_049744907.1 or WP_049745409.1.
- ATP + L-Homoserine → ADP + H+ + O-Phospho-L-homoserine in the cytosol. Homoserine kinase (EC 2.7.1.39), encoded by WP_049745555.1.
- H2O + O-Phospho-L-homoserine → Phosphate + L-Threonine in the cytosol. Threonine synthase (EC 4.2.3.1), encoded by WP_049745554.1.
- H2O + N-Succinyl-LL-2,6-diaminoheptanedioate → LL-2,6-Diaminoheptanedioate + Succinate in the cytosol. Succinyl-diaminopimelate desuccinylase (EC 3.5.1.18), encoded by WP_049745424.1 or WP_049746701.1.
- LL-2,6-Diaminoheptanedioate ⇌ Meso-2,6-Diaminoheptanedioate in the cytosol. Diaminopimelate epimerase (EC 5.1.1.7), encoded by WP_049747196.1.
- Meso-2,6-Diaminoheptanedioate + H+ → CO2 + L-Lysine in the cytosol. Diaminopimelate decarboxylase (EC 4.1.1.20), encoded by WP_049743458.1 or WP_049745552.1.

Genes: WP_049743504.1, WP_049743505.1, WP_049743020.1, WP_049743458.1, WP_049745552.1, WP_049747196.1, WP_049745274.1, WP_049747261.1, WP_049743068.1, WP_049743931.1, WP_049747236.1, WP_049745553.1, WP_049745555.1, WP_049745424.1, WP_049746701.1, WP_049744907.1, WP_049745409.1, WP_049745423.1, WP_049745554.1